A KEGG organism pathway
Organism: Anarhichas minor (spotted wolffish) (Eukaryotes > Animals > Fishes > other Teleostei)
Genes are placed on KEGG's reference pathway by orthology. The organism may not use every step.
Only part of this genome's gene assignments is listed here.

## Reactions
OPC8-CoA => trans-2-Enoyl-OPC8-CoA. OPC8-CoA + FAD <=> trans-2-Enoyl-OPC8-CoA + FADH2 (R07888, EC 1.3.3.6). Catalysed by acyl-CoA oxidase: acox3 (142946073), 142948336.
3-Oxo-OPC8-CoA => OPC6-CoA. OPC6-CoA + Acetyl-CoA <=> CoA + 3-Oxo-OPC8-CoA (R07891, EC 2.3.1.16). Catalysed by acetyl-CoA acyltransferase 1: acaa1 (142949851).
OPC6-CoA => trans-2-Enoyl-OPC6-CoA. OPC6-CoA + FAD <=> trans-2-Enoyl-OPC6-CoA + FADH2 (R07892, EC 1.3.3.6). Catalysed by acyl-CoA oxidase: acox3, 142948336.
3-Oxo-OPC6-CoA => OPC4-CoA. OPC4-CoA + Acetyl-CoA <=> CoA + 3-Oxo-OPC6-CoA (R07895, EC 2.3.1.16). Catalysed by acetyl-CoA acyltransferase 1: acaa1.
OPC4-CoA => trans-2-Enoyl-OPC4-CoA. OPC4-CoA + FAD <=> trans-2-Enoyl-OPC4-CoA + FADH2 (R07896, EC 1.3.3.6). Catalysed by acyl-CoA oxidase: acox3, 142948336.
3-Oxo-OPC4-CoA => (+)-7-Isojasmonic acid CoA. (+)-7-Isojasmonic acid CoA + Acetyl-CoA <=> CoA + 3-Oxo-OPC4-CoA (R07899, EC 2.3.1.16). Catalysed by acetyl-CoA acyltransferase 1: acaa1.
Phosphatidylcholine => (9Z,12Z,15Z)-Octadecatrienoic acid. Phosphatidylcholine + H2O <=> 1-Acyl-sn-glycero-3-phosphocholine + (9Z,12Z,15Z)-Octadecatrienoic acid (R07859, EC 3.1.1.4). Catalysed by cytosolic phospholipase A2: 142946782; calcium-independent phospholipase A2: pla2g6 (142943675).

The pathway described above: alpha-Linolenic acid metabolism - Anarhichas minor (spotted wolffish)
KEGG pathway amir00592
Class: Metabolism > Lipid metabolism
